UMP biosynthesis via de novo pathway in Lodderomyces elongisporus NRRL YB-4239

Class: Pyrimidine metabolism. Proteins placed by automatic annotation (unreviewed entries).

Sub-pathway: (S)-dihydroorotate from bicarbonate
Step 2 of 3: aspartate carbamoyltransferase (EC 2.1.3.2); carbamoyl-phosphate synthase (glutamine-hydrolyzing) (EC 6.3.5.5); carbamoyl-phosphate synthase (ammonia) (EC 6.3.4.16); glutaminase (EC 3.5.1.2). Genes: LELG_03453 (A5E1G6)
  carbamoyl phosphate + L-aspartate = N-carbamoyl-L-aspartate + phosphate + H(+) [RHEA:20013]
  hydrogencarbonate + L-glutamine + 2 ATP + H2O = carbamoyl phosphate + L-glutamate + 2 ADP + phosphate + 2 H(+) [RHEA:18633]
  hydrogencarbonate + NH4(+) + 2 ATP = carbamoyl phosphate + 2 ADP + phosphate + 2 H(+) [RHEA:18029]
  L-glutamine + H2O = L-glutamate + NH4(+) [RHEA:15889]

Sub-pathway: UMP from orotate
Step 2 of 2: orotidine-5'-phosphate decarboxylase (EC 4.1.1.23). Genes: LELG_02204 (A5DXW7)
  orotidine 5'-phosphate + H(+) = UMP + CO2 [RHEA:11596]

Not placed at a step:
Other members. Genes: LELG_00203 (A5DS67), LELG_00532 (A5DT46), LELG_04119 (A5E3D2)
